Transport, extracellular in Eudoraea adriatica DSM 19308
Subsystem of EMBL GEMs Eudoraea adriatica DSM 19308, a genome-scale metabolic model of Eudoraea adriatica DSM 19308. It holds 36 reactions and 17 genes.
The model file names no subsystems; reactions are grouped by the subsystem or pathway that their identifiers have in BiGG, VMH, KEGG or MetaCyc, so a group may be only a fragment of its pathway.

1. Acetoacetate transport via proton symport (ACACt2)
   Acetoacetate [extracellular space] + H+ [extracellular space] <=> Acetoacetate [cytosol] + H+ [cytosol]
   Genes: WP_019670193.1

2. Acetaldehyde reversible transport (ACALDt)
   Acetaldehyde [extracellular space] <=> Acetaldehyde [cytosol]
   Genes: none (spontaneous)

3. 2 oxoglutarate reversible transport via symport (AKGt2r)
   2-Oxoglutarate [extracellular space] + H+ [extracellular space] <=> 2-Oxoglutarate [cytosol] + H+ [cytosol]
   Genes: WP_019669373.1

4. L alanine reversible transport via proton symport (ALAt2r)
   L-Alanine [extracellular space] + H+ [extracellular space] <=> L-Alanine [cytosol] + H+ [cytosol]
   Genes: WP_019668814.1

5. Alanine-Sodium symporter (ALAt4)
   L-Alanine [extracellular space] + Sodium [extracellular space] => L-Alanine [cytosol] + Sodium [cytosol]
   Genes: WP_019668814.1 or WP_026348655.1

6. Butyrate transport via proton symport, reversible (BUTt2r)
   Butyrate (n-C4:0) [extracellular space] + H+ [extracellular space] <=> Butyrate (n-C4:0) [cytosol] + H+ [cytosol]
   Genes: WP_019670193.1

7. Choline transport via proton symport (CHLt2)
   Choline [extracellular space] + H+ [extracellular space] <=> Choline [cytosol] + H+ [cytosol]

8. CO2 transporter via diffusion (CO2t)
   CO2 [extracellular space] <=> CO2 [cytosol]
   Genes: none (spontaneous)

9. Deoxyadenosine transport in via proton symport (DADNt2)
   Deoxyadenosine [extracellular space] + H+ [extracellular space] => Deoxyadenosine [cytosol] + H+ [cytosol]
   Genes: WP_019671103.1

10. Deoxycytidine transport in via proton symport (DCYTt2)
   Deoxycytidine [extracellular space] + H+ [extracellular space] => Deoxycytidine [cytosol] + H+ [cytosol]
   Genes: WP_019671103.1

11. Deoxyuridine transport in via proton symport (DURIt2)
   Deoxyuridine [extracellular space] + H+ [extracellular space] => Deoxyuridine [cytosol] + H+ [cytosol]
   Genes: WP_019671103.1

12. Ethanolamine transport via diffusion  extracellular (ETHAt)
   Ethanolamine [extracellular space] <=> Ethanolamine [cytosol]

13. L-fucose transport via proton symport (FUCt)
   L-Fucose [extracellular space] + H+ [extracellular space] <=> L-Fucose [cytosol] + H+ [cytosol]
   Genes: WP_019668875.1

14. Glyceraldehyde facilitated diffusion (GLYALDt)
   D-Glyceraldehyde [extracellular space] <=> D-Glyceraldehyde [cytosol]
   Genes: WP_019669006.1

15. Glycolate transport via proton symport, reversible (GLYCLTt2r)
   Glycolate [extracellular space] + H+ [extracellular space] <=> Glycolate [cytosol] + H+ [cytosol]

16. Glycerol transport via channel (GLYCt)
   Glycerol [cytosol] <=> Glycerol [extracellular space]
   Genes: WP_019669006.1

17. Glycine reversible transport via proton symport (GLYt2r)
   Glycine [extracellular space] + H+ [extracellular space] <=> Glycine [cytosol] + H+ [cytosol]
   Genes: WP_019668814.1

18. H2O transport via diffusion (H2Ot)
   H2O [extracellular space] <=> H2O [cytosol]
   Genes: WP_026348404.1 (can also be spontaneous)

19. H2St
   Hydrogen sulfide [extracellular space] <=> Hydrogen sulfide [cytosol]
   Genes: none (spontaneous)

20. Hypoxanthine transport (HYXNt)
   Hypoxanthine [extracellular space] <=> Hypoxanthine [cytosol]

21. L-idonate transport via proton symport, reversible (IDONt2r), EC 3.6.3
   H+ [extracellular space] + L-Idonate [extracellular space] <=> H+ [cytosol] + L-Idonate [cytosol]
   Genes: WP_019669048.1

22. Potassium reversible transport  via proton symport (Kt2r)
   H+ [extracellular space] + Potassium [extracellular space] => H+ [cytosol] + Potassium [cytosol]
   Genes: WP_019669312.1 or WP_019671017.1

23. Lactose transport via proton symport (LCTSt)
   H+ [extracellular space] + Lactose [extracellular space] <=> H+ [cytosol] + Lactose [cytosol]

24. Sodium proton antiporter  HNA is 11 (NAt3_1)
   Sodium [cytosol] + H+ [extracellular space] => H+ [cytosol] + Sodium [extracellular space]
   Genes: WP_019669935.1

25. Ammonia reversible transport (NH4t)
   Ammonium [extracellular space] <=> Ammonium [cytosol]
   Genes: WP_019668818.1 (can also be spontaneous)

26. O2 transport  diffusion (O2t)
   O2 [extracellular space] <=> O2 [cytosol]
   Genes: none (spontaneous)

27. Phosphate reversible transport via symport (PIt2r)
   H+ [extracellular space] + Phosphate [extracellular space] <=> H+ [cytosol] + Phosphate [cytosol]
   Genes: WP_019668359.1

28. L proline reversible transport via proton symport (PROt2r)
   H+ [extracellular space] + L-Proline [extracellular space] <=> H+ [cytosol] + L-Proline [cytosol]
   Genes: WP_019669290.1 or WP_019670857.1

29. Na+/Proline-L symporter (PROt4)
   Sodium [extracellular space] + L-Proline [extracellular space] => Sodium [cytosol] + L-Proline [cytosol]
   Genes: WP_019670857.1

30. Putrescine/ornithine antiporter (PTRCORNt7)
   Ornithine [cytosol] + Putrescine [extracellular space] <=> Putrescine [cytosol] + Ornithine [extracellular space]
   Genes: WP_019669344.1

31. Pyridoxine transport via diffusion (PYDXNtr)
   Pyridoxine [extracellular space] <=> Pyridoxine [cytosol]

32. Succinate transport via proton symport (SUCCt2r)
   H+ [extracellular space] + Succinate [extracellular space] <=> H+ [cytosol] + Succinate [cytosol]
   Genes: WP_019669373.1

33. Thiamine transport in via proton symport (THMt2)
   H+ [extracellular space] + Thiamin [extracellular space] => H+ [cytosol] + Thiamin [cytosol]

34. Urea transport via facilitate diffusion (UREAt)
   Urea [extracellular space] <=> Urea [cytosol]
   Genes: WP_019669006.1

35. Uridine transport in via proton symport (URIt2)
   H+ [extracellular space] + Uridine [extracellular space] => H+ [cytosol] + Uridine [cytosol]
   Genes: WP_019671103.1

36. Xanthine reversible transport (XANt)
   Xanthine [extracellular space] <=> Xanthine [cytosol]

Genes: WP_019670193.1, WP_019669373.1, WP_019668814.1, WP_026348655.1, WP_019671103.1, WP_019668875.1, WP_019669006.1, WP_026348404.1, WP_019669048.1, WP_019669312.1, WP_019671017.1, WP_019669935.1, WP_019668818.1, WP_019668359.1, WP_019669290.1, WP_019670857.1, WP_019669344.1